Organism: Ananas comosus
Source: MapMan bin assignment (PLAZA 5.0)

Genes assigned to this bin (3):
- Aco025738
- Aco001877
- Aco002450

MapMan bin: Protein biosynthesis > ribosome biogenesis > small ribosomal subunit (SSU) > SSU proteome > component RPS4
Identifier: 17.1.3.1.5
Parent bin: Protein biosynthesis > ribosome biogenesis > small ribosomal subunit (SSU) > SSU proteome
